# Toll-like receptor signaling pathway - Pan troglodytes (chimpanzee)
KEGG pathway ptr04620
Organism: Pan troglodytes (chimpanzee) (Eukaryotes > Animals > Mammals > Primates)
The steps and any description are KEGG's general ones. This genome's genes are matched to them by orthology.
Class: Organismal Systems > Immune system

Specific families of pattern recognition receptors are responsible for detecting microbial pathogens and generating innate immune responses. Toll-like receptors (TLRs) are membrane-bound receptors identified as homologs of Toll in Drosophila. Mammalian TLRs are expressed on innate immune cells, such as macrophages and dendritic cells, and respond to the membrane components of Gram-positive or Gram-negative bacteria. Pathogen recognition by TLRs provokes rapid activation of innate immunity by inducing production of proinflammatory cytokines and upregulation of costimulatory molecules. TLR signaling pathways are separated into two groups: a MyD88-dependent pathway that leads to the production of proinflammatory cytokines with quick activation of NF-{kappa}B and MAPK, and a MyD88-independent pathway associated with the induction of IFN-beta and IFN-inducible genes, and maturation of dendritic cells with slow activation of NF-{kappa}B and MAPK.

Interactions and regulation (reference wiring, genes placed by orthology):
* TLR1 binds TLR2.
* TLR2 activates RAC1/465884 [RAC1] and the complex of MYD88 + TOLLIP + TIRAP.
* RAC1/465884 [RAC1] activates PIK3CA group (PIK3CA, PIK3CD, PIK3CB, PIK3R3, PIK3R1).
* PIK3CA group indirectly activates AKT2/AKT1/AKT3.
* AKT2/AKT1/AKT3 indirectly activates NFKB1/RELA.
* NFKB1/RELA induces expression of TNF, IL1B, IL6, IL12A/IL12B, CXCL8, CCL5, CCL3/749948 [CCL3]/745935 [CCL3] and CCL4/455004 [CCL4].
* LY96 binds TLR4.
* TLR4 activates MYD88 and TICAM2.
* TICAM2 activates TICAM1.
* TICAM1 activates TRAF3 and the complex of TRAF6 + RIPK1.
* The complex of TRAF6 + RIPK1 activates MAP3K7.
* MAP3K7 activates IKBKB, MAP2K6/107972404 [MAP2K3] and MAP2K4/MAP2K7 by phosphorylation.
* IKBKB phosphorylates NFKBIA.
* NFKBIA inhibits NFKB1/RELA.
* MAP2K4/MAP2K7 phosphorylates MAPK8/MAPK9/MAPK10.
* MAPK8/MAPK9/MAPK10 phosphorylates FOS/JUN.
* FOS/JUN induces expression of TNF, IL1B, IL6, IL12A/IL12B, CXCL8, CCL5, CCL3/749948 [CCL3]/745935 [CCL3] and CCL4/455004 [CCL4].
* MAP2K6/107972404 [MAP2K3] phosphorylates MAPK14 group (MAPK14, MAPK13, MAPK12, MAPK11).
* MAPK14 group activates FOS/JUN.
* TRAF3 activates the complex of TBK1 + IKBKE.
* The complex of TBK1 + IKBKE activates IRF7 and IRF3 by phosphorylation.
* IRF7 induces expression of IFNA21 group (IFNA21, IFNA14, IFNA6, IFNA2, IFNA8, IFNA5, 741660 [IFNA], 741747 [IFNA], 742651 [IFNA], 741978 [IFNA], 744748 [IFNA], 473191 [IFNA], 473197 [IFNA], 741797 [IFNA]) and IFNB1.
* IRF3 induces expression of CD40, CD80, CD86, IFNB1, CXCL10, CXCL11 and CXCL9.
* MYD88 activates the complex of IRAK1 + IRAK4 and FADD.
* FADD activates CASP8.
* The complex of IRAK1 + IRAK4 activates TRAF6.
* TRAF6 activates MAP3K7 and IRF5.
* IRF5 induces expression of TNF, IL1B, IL6, IL12A/IL12B, CXCL8, CCL5, CCL3/749948 [CCL3]/745935 [CCL3], IFNA21 group and IFNB1.
* IRF5 is linked to CCL4/455004 [CCL4] (relation type not given).
* TLR6 binds TLR2.
* CD14 activates TLR4.
* The complex of MYD88 + TIRAP activates TRAF6.
* TAB1 binds TAB2 and MAP3K7.
* The complex of IKBKB + CHUK + IKBKG/100610002 [IKBKG] activates NFKB1.
* TLR5 activates MYD88.
* RIPK1 inhibits TRAF6.
* MAP3K8 inhibits NFKB1.
* MAP3K8 phosphorylates MAP2K1/MAP2K2/100611792 [MAP2K2].
* MAP2K1/MAP2K2/100611792 [MAP2K2] phosphorylates MAPK3/MAPK1.
* MAPK3/MAPK1 activates FOS/JUN.
* TLR9 activates MYD88.
* MYD88 activates IRAK1.
* TLR3 activates TICAM1.
* TLR7/TLR8 binds MYD88.
* IRAK4 binds TRAF6.
* IRAK4 activates IRAK1 by phosphorylation.
* IRAK1 activates IRF7 by phosphorylation.
* TRAF6 activates IRF7 by phosphorylation.
* SPP1 activates IRF7.
* CHUK phosphorylates IRF7.
* IFNA21 group activates IFNAR1/IFNAR2.
* IFNAR1/IFNAR2 activates JAK1 and TYK2.
* TYK2 activates the complex of IRF9 + STAT2 + STAT1.
* The complex of IRF9 + STAT2 + STAT1 induces expression of CXCL10 and CXCL11.
* JAK1 activates the complex of IRF9 + STAT2 + STAT1.
* IFNB1 activates IFNAR1/IFNAR2.
* STAT1 induces expression of CXCL9.

Genes:
* TLR1 (461167): toll-like receptor 1 precursor [K05398]
* TLR2 (471325): toll-like receptor 2 precursor [K10159]
* TLR6 (471167): toll-like receptor 6 [K10169]
* LBP (458239): lipopolysaccharide-binding protein [K05399]
* CD14 (462118): monocyte differentiation antigen CD14 precursor [K04391]
* LY96 (746178): lymphocyte antigen 96 precursor [K05400]
* TLR3 (471374): toll-like receptor 3 precursor [K05401]
* TLR4 (743242): toll-like receptor 4 precursor [K10160]
* TLR5 (457762): toll-like receptor 5 precursor [K10168]
* TLR7 (473521): toll-like receptor 7 [K05404]
* TLR8 (473522): toll-like receptor 8 precursor [K10170]
* CTSK (457278): cathepsin K [K01371; EC 3.4.22.38]
* TLR9 (470827): toll-like receptor 9 [K10161]
* RAC1 (741907): ras-related C3 botulinum toxin substrate 1 [K04392]
* 465884: ras-related C3 botulinum toxin substrate 1-like [K04392]
* PIK3CA (460858): phosphatidylinositol 4,5-bisphosphate 3-kinase catalytic subunit alpha isoform [K00922; EC 2.7.1.153]
* PIK3CD (457922): phosphatidylinositol 4,5-bisphosphate 3-kinase catalytic subunit delta isoform isoform X1 [K00922; EC 2.7.1.153]
* PIK3CB (471079): phosphatidylinositol 4,5-bisphosphate 3-kinase catalytic subunit beta isoform isoform X1 [K00922; EC 2.7.1.153]
* PIK3R3 (456565): phosphatidylinositol 3-kinase regulatory subunit gamma isoform X2 [K02649]
* PIK3R1 (461836): phosphatidylinositol 3-kinase regulatory subunit alpha isoform X2 [K02649]
* AKT2 (456035): RAC-beta serine/threonine-protein kinase isoform X4 [K04456; EC 2.7.11.1]
* AKT1 (740898): RAC-alpha serine/threonine-protein kinase isoform X1 [K04456; EC 2.7.11.1]
* AKT3 (100609583): RAC-gamma serine/threonine-protein kinase [K04456; EC 2.7.11.1]
* TOLLIP (450943): toll-interacting protein isoform X1 [K05402]
* MYD88 (460269): myeloid differentiation primary response protein MyD88 [K04729]
* TIRAP (451654): toll/interleukin-1 receptor domain-containing adapter protein [K05403]
* FADD (451389): FAS-associated death domain protein [K02373]
* CASP8 (746477): caspase-8 isoform X1 [K04398; EC 3.4.22.61]
* IRAK4 (466962): interleukin-1 receptor-associated kinase 4 isoform X3 [K04733; EC 2.7.11.1]
* IRAK1 (465935): interleukin-1 receptor-associated kinase 1 isoform X1 [K04730; EC 2.7.11.1]
* TRAF6 (451702): TNF receptor-associated factor 6 isoform X1 [K03175; EC 2.3.2.27]
* TAB1 (458845): TGF-beta-activated kinase 1 and MAP3K7-binding protein 1 isoform X1 [K04403]
* TAB2 (463057): TGF-beta-activated kinase 1 and MAP3K7-binding protein 2 isoform X1 [K04404]
* MAP3K7 (462888): mitogen-activated protein kinase kinase kinase 7 isoform X1 [K04427; EC 2.7.11.25]
* 100610002: NF-kappa-B essential modulator [K07210]
* IKBKG (100609537): LOW QUALITY PROTEIN: NF-kappa-B essential modulator [K07210]
* CHUK (450673): inhibitor of nuclear factor kappa-B kinase subunit alpha [K04467; EC 2.7.11.10]
* IKBKB (472749): inhibitor of nuclear factor kappa-B kinase subunit beta isoform X1 [K07209; EC 2.7.11.10]
* NFKBIA (467426): NF-kappa-B inhibitor alpha [K04734]
* NFKB1 (461406): nuclear factor NF-kappa-B p105 subunit isoform X3 [K02580]
* RELA (466665): transcription factor p65 [K04735]
* MAP3K8 (450384): mitogen-activated protein kinase kinase kinase 8 [K04415; EC 2.7.11.25]
* MAP2K1 (450188): dual specificity mitogen-activated protein kinase kinase 1 [K04368; EC 2.7.12.2]
* 100611792: dual specificity mitogen-activated protein kinase kinase 2-like [K04369; EC 2.7.12.2]
* MAP2K2 (456390): dual specificity mitogen-activated protein kinase kinase 2 isoform X1 [K04369; EC 2.7.12.2]
* MAPK3 (454037): mitogen-activated protein kinase 3 isoform X1 [K04371; EC 2.7.11.24]
* MAPK1 (458680): mitogen-activated protein kinase 1 [K04371; EC 2.7.11.24]
* 107972404: dual specificity mitogen-activated protein kinase kinase 3 isoform X1 [K04432; EC 2.7.12.2]
* MAP2K6 (468310): dual specificity mitogen-activated protein kinase kinase 6 isoform X2 [K04433; EC 2.7.12.2]
* MAP2K4 (455065): dual specificity mitogen-activated protein kinase kinase 4 isoform X1 [K04430; EC 2.7.12.2]
* MAP2K7 (743199): dual specificity mitogen-activated protein kinase kinase 7 isoform X3 [K04431; EC 2.7.12.2]
* MAPK14 (450161): mitogen-activated protein kinase 14 [K04441; EC 2.7.11.24]
* MAPK13 (462644): mitogen-activated protein kinase 13 [K04441; EC 2.7.11.24]
* MAPK12 (747077): mitogen-activated protein kinase 12 isoform X1 [K04441; EC 2.7.11.24]
* MAPK11 (104003820): mitogen-activated protein kinase 11 [K04441; EC 2.7.11.24]
* MAPK8 (450445): mitogen-activated protein kinase 8 isoform X1 [K04440; EC 2.7.11.24]
* MAPK9 (462336): mitogen-activated protein kinase 9 isoform X1 [K04440; EC 2.7.11.24]
* MAPK10 (461358): mitogen-activated protein kinase 10 isoform X3 [K04440; EC 2.7.11.24]
* JUN (456893): transcription factor AP-1 [K04448]
* FOS (453047): proto-oncogene c-Fos [K04379]
* TNF (494186): tumor necrosis factor [K03156]
* IL1B (450200): interleukin-1 beta [K04519]
* IL6 (463288): interleukin-6 isoform X1 [K05405]
* IL12A (460816): interleukin-12 subunit alpha isoform X1 [K05406]
* IL12B (471723): interleukin-12 subunit beta [K05425]
* CXCL8 (471205): interleukin-8 [K10030]
* CCL5 (747004): C-C motif chemokine 5 isoform X1 [K12499]
* CCL3 (454592): C-C motif chemokine 3 precursor [K05408]
* 749948: C-C motif chemokine 3-like [K05408]
* 745935: C-C motif chemokine 3-like [K05408]
* CCL4 (454593): C-C motif chemokine 4 [K12964]
* 455004: C-C motif chemokine 4 isoform X2 [K12964]
* TICAM2 (100500706): TIR domain-containing adapter molecule 2 [K05409]
* TICAM1 (468677): TIR domain-containing adapter molecule 1 [K05842]
* RIPK1 (462397): receptor-interacting serine/threonine-protein kinase 1 isoform X1 [K02861; EC 2.7.11.1]
* IRF5 (472512): interferon regulatory factor 5 isoform X4 [K09446]
* IRF7 (450927): interferon regulatory factor 7 isoform X1 [K09447]
* SPP1 (461366): osteopontin isoform X1 [K06250]
* IKBKE (742813): inhibitor of nuclear factor kappa-B kinase subunit epsilon isoform X1 [K07211; EC 2.7.11.10]
* TBK1 (452047): serine/threonine-protein kinase TBK1 [K05410; EC 2.7.11.10]
* TRAF3 (453178): TNF receptor-associated factor 3 isoform X1 [K03174]
* IRF3 (747565): interferon regulatory factor 3 isoform X1 [K05411]
* CD40 (100615583): tumor necrosis factor receptor superfamily member 5 isoform X1 [K03160]
* CD80 (470892): T-lymphocyte activation antigen CD80 isoform X1 [K05412]
* CD86 (470900): T-lymphocyte activation antigen CD86 isoform X1 [K05413]
* IFNA21 (473185): interferon alpha-21 [K05414]
* IFNA14 (473193): interferon alpha-14 [K05414]
* IFNA6 (473196): interferon alpha-6 [K05414]
* IFNA2 (473198): interferon alpha-2 [K05414]
* IFNA8 (473199): interferon alpha-8 [K05414]
* 741660: interferon alpha-4 [K05414]
* IFNA5 (473195): interferon alpha-5 [K05414]
* 741747: interferon alpha-7 [K05414]
* 742651: interferon alpha-1/13 [K05414]
* 741978: interferon alpha-16 [K05414]
* 744748: interferon alpha-17 [K05414]
* 473191: interferon alpha-17 [K05414]
* 473197: interferon alpha-1/13 [K05414]
* 741797: interferon alpha-4 [K05414]
* IFNB1 (473183): interferon beta [K05415]
* IFNAR1 (458516): interferon alpha/beta receptor 1 [K05130]
* IFNAR2 (473965): interferon alpha/beta receptor 2 isoform X4 [K05131]
* JAK1 (743373): tyrosine-protein kinase JAK1 isoform X1 [K11217; EC 2.7.10.2]
* TYK2 (455703): non-receptor tyrosine-protein kinase TYK2 isoform X1 [K11219; EC 2.7.10.2]
* STAT1 (459834): signal transducer and activator of transcription 1-alpha/beta [K11220]
* STAT2 (451996): signal transducer and activator of transcription 2 isoform X3 [K11221]
* IRF9 (744767): interferon regulatory factor 9 isoform X4 [K04693]
* CXCL10 (461242): C-X-C motif chemokine 10 [K12671]
* CXCL9 (471200): C-X-C motif chemokine 9 [K05416]
* CXCL11 (739195): C-X-C motif chemokine 11 isoform X1 [K12672]

Related pathways:
* MAPK signaling pathway; Cytokine-cytokine receptor interaction; NF-kappa B signaling pathway; Ubiquitin mediated proteolysis; PI3K-Akt signaling pathway; Apoptosis; Complement and coagulation cascades; JAK-STAT signaling pathway

References:
* Kawai T and Akira S. TLR signaling. Semin Immunol 19:24-32 (2007) doi:10.1016/j.smim.2006.12.004
* O'Neill LA and Bowie AG. The family of five: TIR-domain-containing adaptors in Toll-like receptor signalling. Nat Rev Immunol 7:353-64 (2007) doi:10.1038/nri2079
* Honda K and Taniguchi T. IRFs: master regulators of signalling by Toll-like receptors and cytosolic pattern-recognition receptors. Nat Rev Immunol 6:644-58 (2006) doi:10.1038/nri1900
* Uematsu S and Akira S. Toll-like receptors and Type I interferons. J Biol Chem 282:15319-23 (2007) doi:10.1074/jbc.R700009200
* Akira S et al. Pathogen recognition and innate immunity. Cell 124:783-801 (2006) doi:10.1016/j.cell.2006.02.015
* Yamamoto M et al. TIR domain-containing adaptors define the specificity of TLR signaling. Mol Immunol 40:861-8 (2004) doi:10.1016/j.molimm.2003.10.006
* Means TK et al. The Toll-like receptor 5 stimulus bacterial flagellin induces maturation and chemokine production in human dendritic cells. J Immunol 170:5165-75 (2003) doi:10.4049/jimmunol.170.10.5165
* Aderem A and Smith KD. A systems approach to dissecting immunity and inflammation. Semin Immunol 16:55-67 (2004) doi:10.1016/j.smim.2003.10.002
* Banerjee A and Gerondakis S. Coordinating TLR-activated signaling pathways in cells of the immune system. Immunol Cell Biol 85:420-4 (2007) doi:10.1038/sj.icb.7100098
* Loniewski KJ et al. Sensitivity of TLR4- and -7-induced NF kappa B1 p105-TPL2-ERK pathway to TNF-receptor-associated-factor-6 revealed by RNAi in mouse macrophages. Mol Immunol 44:3715-23 (2007) doi:10.1016/j.molimm.2007.04.002
* Arbibe L et al. Toll-like receptor 2-mediated NF-kappa B activation requires a Rac1-dependent pathway. Nat Immunol 1:533-40 (2000) doi:10.1038/82797
* Uematsu S and Akira S. Toll-like receptors and innate immunity. J Mol Med 84:712-25 (2006) doi:10.1007/s00109-006-0084-y
